One subsystem of EMBL GEMs Aneurinibacillus tyrosinisolvens LL 002, a genome-scale metabolic model of Aneurinibacillus tyrosinisolvens LL 002: 22 reactions and 30 genes.
The model file names no subsystems; reactions are grouped by the subsystem or pathway that their identifiers have in BiGG, VMH, KEGG or MetaCyc, so a group may be only a fragment of its pathway.

- Ethanol + NADP+ <-> Acetaldehyde + H+ + NADPH in the cytosol. Alcohol dehydrogenase (ethanol, NADP) (EC 1.1.1.1, 1.1.1.184, 1.1.1.2), encoded by WP_047152509.1 or WP_047152823.1.
- D-Glycerate 2-phosphate <-> H2O + Phosphoenolpyruvate in the cytosol. Enolase (EC 4.2.1.11), encoded by WP_047154327.1.
- ADP + H+ + Phosphoenolpyruvate -> ATP + Pyruvate in the cytosol. Pyruvate kinase (EC 2.7.1.40), encoded by WP_047153135.1.
- L-Lactate + NAD+ <-> H+ + NADH + Pyruvate in the cytosol. L-lactate dehydrogenase (EC 1.1.1.27), encoded by WP_047155096.1.
- CoA + NAD+ + Pyruvate -> Acetyl-CoA + CO2 + NADH in the cytosol. Pyruvate dehydrogenase (EC 2.3.1.12), encoded by (WP_047151347.1 and WP_047151348.1 and WP_047151349.1) or (WP_047151347.1 and WP_047151348.1 and WP_047151349.1 and WP_082129777.1).
- NAD+ + Dihydrolipolprotein -> H+ + NADH + Lipoylprotein in the cytosol. Glycine-cleavage complex (EC 1.8.1.4), encoded by WP_047151349.1.
- D-Glycerate 2-phosphate <-> 3-Phospho-D-glycerate in the cytosol. Phosphoglycerate mutase (EC 5.4.2.12), encoded by WP_047154145.1.
- D-Fructose 6-phosphate <-> Dihydroxyacetone + Glyceraldehyde 3-phosphate in the cytosol. Fructose 6-phosphate aldolase (EC 4.1.2), no gene assigned.
- D-Fructose 1,6-bisphosphate <-> Dihydroxyacetone phosphate + Glyceraldehyde 3-phosphate in the cytosol. Fructose-bisphosphate aldolase (EC 4.1.2.13), encoded by WP_047150752.1 or WP_047154181.1.
- Dihydroxyacetone phosphate <-> Glyceraldehyde 3-phosphate in the cytosol. Triose-phosphate isomerase (EC 5.3.1.1), encoded by WP_047154360.1.
- Glyceraldehyde 3-phosphate + NAD+ + Phosphate <-> 3-Phospho-D-glyceroyl phosphate + H+ + NADH in the cytosol. Glyceraldehyde-3-phosphate dehydrogenase (EC 1.2.1.59), encoded by WP_047153149.1 or WP_047154324.1.
- 3-Phospho-D-glyceroyl phosphate + H+ + NADPH -> Glyceraldehyde 3-phosphate + NADP+ + Phosphate in the cytosol. Glyceraldehyde-3-phosphate dehydrogenase (NAD(P)+) (phosphorylating) (EC 1.2.1.59), encoded by WP_047153149.1.
- D-Fructose 1,6-bisphosphate + H2O -> D-Fructose 6-phosphate + Phosphate in the cytosol. Fructose-bisphosphatase (EC 3.1.3.11), encoded by WP_047150755.1.
- ATP + D-Fructose 6-phosphate -> ADP + D-Fructose 1,6-bisphosphate + H+ in the cytosol. Phosphofructokinase (EC 2.7.1.11), encoded by WP_047154927.1.
- D-Glucose 6-phosphate <-> D-Fructose 6-phosphate in the cytosol. Glucose-6-phosphate isomerase (EC 5.3.1.9), encoded by WP_047154342.1.
- D-Glucose 6-phosphate + H2O -> D-Glucose + Phosphate in the cytosol. Glucose-6-phosphate phosphatase (EC 3.1.3.9), encoded by WP_082130006.1.
- ATP + D-Glucose -> ADP + D-Glucose 6-phosphate + H+ in the cytosol. Hexokinase (D-glucose:ATP) (EC 2.7.1.2), encoded by WP_047152261.1 or WP_047153194.1 or WP_082129772.1 or WP_082129829.1.
- Glycogen -> Branching glycogen in the cytosol. 1,4-alpha-glucan branching enzyme (glycogen -> bglycogen) (EC 2.4.1.18), encoded by WP_047151207.1.
- Branching glycogen -> Glycogen in the cytosol. Glycogen debranching enzyme (bglycogen -> glycogen) (EC 2.4.1.18), no gene assigned.
- Glycogen + Phosphate -> D-Glucose 1-phosphate in the cytosol. Glycogen phosphorylase, encoded by WP_047151091.1 or WP_047151207.1.
- ATP + D-Glucose 1-phosphate + H+ -> ADPglucose + Diphosphate in the cytosol. Glucose-1-phosphate adenylyltransferase (EC 2.7.7.27), encoded by WP_047150859.1 or WP_047151089.1 or WP_052947480.1.
- ADPglucose -> ADP + Glycogen + H+ in the cytosol. Glycogen synthase (ADPGlc) (EC 2.4.1.21), encoded by WP_047151208.1 or WP_047152598.1.

Genes: WP_047152509.1, WP_047152823.1, WP_047154327.1, WP_047150752.1, WP_047154181.1, WP_047150755.1, WP_082130006.1, WP_047153149.1, WP_047154324.1, WP_047151349.1, WP_047151207.1, WP_047151091.1, WP_047151208.1, WP_047152598.1, WP_047150859.1, WP_047151089.1, WP_052947480.1, WP_047152261.1, WP_047153194.1, WP_082129772.1, WP_082129829.1, WP_047155096.1, WP_047151347.1, WP_047151348.1, WP_082129777.1, WP_047154927.1, WP_047154342.1, WP_047154145.1, WP_047153135.1, WP_047154360.1

Subsystem: Glycolysis / Gluconeogenesis